Amino acids and related molecules in Kocuria polaris CMS 76or
Subsystem of EMBL GEMs Kocuria polaris CMS 76or, a genome-scale metabolic model of Kocuria polaris CMS 76or. It holds 6 reactions and 3 genes.
The model file names no subsystems; reactions are grouped by the subsystem or pathway that their identifiers have in BiGG, VMH, KEGG or MetaCyc, so a group may be only a fragment of its pathway.

1. Acetylornithine deacetylase (ACODA_1), EC 3.5.1.14, 3.5.1.16
   N2-Acetyl-L-ornithine + H2O -> Acetate + L Ornithine  (cytosol)

2. Ornithine transaminase (ORNTA_1), EC 2.6.1.13
   2-Oxoglutarate + L Ornithine -> L-Glutamate + L-Glutamate 5-semialdehyde  (cytosol)
   Genes: WP_035923880.1

3. Gamma glutamyltransferase (GGTAe2), EC 3.4.19, 3.4.19.13
   Reduced glutathione + H2O <-> Cys-Gly + L-Glutamate  (extracellular space)
   Genes: WP_035925452.1

4. 5 deoxyribos 5 ylhomocysteinase (RHCYS), EC 4.4.1.21
   H2O + S-Ribosyl-L-homocysteine -> L-Homocysteine + D-Ribose  (cytosol)

5. L methionine S oxide reductase  trdrd (METSR_S1), EC 1.8.4.13, 1.8.4.14
   Reduced thioredoxin + L Methionine S oxide -> H2O + L-Methionine + Oxidized thioredoxin  (cytosol)
   Genes: WP_035929963.1

6. L methionine S oxide reductase  H2O2 (METSR_S2)
   Hydrogen peroxide + L-Methionine -> H2O + L Methionine S oxide  (cytosol)
   Genes: WP_035929963.1